MapMan bin: Lipid metabolism > glycerolipid biosynthesis > phosphatidylserine > base-exchange pathway
Species: Cardamine hirsuta
Database: MapMan bin assignment (PLAZA 5.0)
Identifier: 5.2.6.1
Parent bin: Lipid metabolism > glycerolipid biosynthesis > phosphatidylserine
Child terms with annotated genes: Lipid metabolism > glycerolipid biosynthesis > phosphatidylserine > base-exchange pathway > base-exchange-type phosphatidylserine synthase (1)

Lipid metabolism > glycerolipid biosynthesis > phosphatidylserine > base-exchange pathway > base-exchange-type phosphatidylserine synthase (1):
CARHR015630
